Peptidoglycan biosynthesis in Kangsaoukella pontilimi

Class: Cell wall biogenesis. Proteins placed by automatic annotation (unreviewed entries).

Member: D-alanine--D-alanine ligase (EC 6.3.2.4). Genes: ddl (GQ651_06550, A0A7C9IS10)
  2 D-alanine + ATP = D-alanyl-D-alanine + ADP + phosphate + H(+) [RHEA:11224]
Member: UDP-N-acetylmuramate dehydrogenase (EC 1.3.1.98). Genes: murB (GQ651_06555, A0A7C9IRG7)
  UDP-N-acetyl-alpha-D-muramate + NADP(+) = UDP-N-acetyl-3-O-(1-carboxyvinyl)-alpha-D-glucosamine + NADPH + H(+) [RHEA:12248]
Member: glutamate racemase (EC 5.1.1.3). Genes: murI (GQ651_03265, A0A7C9MYL3)
  L-glutamate = D-glutamate [RHEA:12813]
Member: UDP-N-acetylmuramoyl-L-alanine--D-glutamate ligase (EC 6.3.2.9). Genes: murD (GQ651_01655, A0A7C9IE76)
  UDP-N-acetyl-alpha-D-muramoyl-L-alanine + D-glutamate + ATP = UDP-N-acetyl-alpha-D-muramoyl-L-alanyl-D-glutamate + ADP + phosphate + H(+) [RHEA:16429]
Member: UDP-N-acetylglucosamine 1-carboxyvinyltransferase (EC 2.5.1.7). Genes: murA (GQ651_09265, A0A7C9ME03)
  phosphoenolpyruvate + UDP-N-acetyl-alpha-D-glucosamine = UDP-N-acetyl-3-O-(1-carboxyvinyl)-alpha-D-glucosamine + phosphate [RHEA:18681]
Member: UDP-N-acetylmuramate--L-alanine ligase (EC 6.3.2.8). Genes: murC (GQ651_01670, A0A7C9IE86)
  UDP-N-acetyl-alpha-D-muramate + L-alanine + ATP = UDP-N-acetyl-alpha-D-muramoyl-L-alanine + ADP + phosphate + H(+) [RHEA:23372]
Member: UDP-N-acetylmuramoyl-L-alanyl-D-glutamate--2,6-diaminopimelate ligase (EC 6.3.2.13). Genes: murE (GQ651_01635, A0A7C9MTZ2)
  UDP-N-acetyl-alpha-D-muramoyl-L-alanyl-D-glutamate + meso-2,6-diaminopimelate + ATP = UDP-N-acetyl-alpha-D-muramoyl-L-alanyl-gamma-D-glutamyl-meso-2,6-diaminopimelate + ADP + phosphate + H(+) [RHEA:23676]
Member: peptidoglycan glycosyltransferase (EC 2.4.99.28). Genes: mtgA (GQ651_10985, A0A7C9IPS9), GQ651_04265 (A0A7C9M963), rodA (GQ651_16935, A0A7C9MYY3), GQ651_15130 (A0A7C9NG35)
  [GlcNAc-(1->4)-Mur2Ac(oyl-L-Ala-gamma-D-Glu-L-Lys-D-Ala-D-Ala)](n)-di-trans,octa-cis-undecaprenyl diphosphate + beta-D-GlcNAc-(1->4)-Mur2Ac(oyl-L-Ala-gamma-D-Glu-L-Lys-D-Ala-D-Ala)-di-trans,octa-cis-undecaprenyl diphosphate = [GlcNAc-(1->4)-Mur2Ac(oyl-L-Ala-gamma-D-Glu-L-Lys-D-Ala-D-Ala)](n+1)-di-trans,octa-cis-undecaprenyl diphosphate + di-trans,octa-cis-undecaprenyl diphosphate + H(+) [RHEA:23708]
Member: UDP-N-acetylmuramoyl-tripeptide--D-alanyl-D-alanine ligase (EC 6.3.2.10). Genes: murF (GQ651_01640, A0A7C9J133)
  D-alanyl-D-alanine + UDP-N-acetyl-alpha-D-muramoyl-L-alanyl-gamma-D-glutamyl-meso-2,6-diaminopimelate + ATP = UDP-N-acetyl-alpha-D-muramoyl-L-alanyl-gamma-D-glutamyl-meso-2,6-diaminopimeloyl-D-alanyl-D-alanine + ADP + phosphate + H(+) [RHEA:28374]
Member: phospho-N-acetylmuramoyl-pentapeptide-transferase (EC 2.7.8.13). Genes: mraY (GQ651_01645, A0A7C9IG25)
  UDP-N-acetyl-alpha-D-muramoyl-L-alanyl-gamma-D-glutamyl-meso-2,6-diaminopimeloyl-D-alanyl-D-alanine + di-trans,octa-cis-undecaprenyl phosphate = di-trans,octa-cis-undecaprenyl diphospho-N-acetyl-alpha-D-muramoyl-L-alanyl-D-glutamyl-meso-2,6-diaminopimeloyl-D-alanyl-D-alanine + UMP [RHEA:28386]
Member: undecaprenyldiphospho-muramoylpentapeptide beta-N-acetylglucosaminyltransferase (EC 2.4.1.227). Genes: murG (GQ651_01675, A0A7C9IE73)
  di-trans,octa-cis-undecaprenyl diphospho-N-acetyl-alpha-D-muramoyl-L-alanyl-D-glutamyl-meso-2,6-diaminopimeloyl-D-alanyl-D-alanine + UDP-N-acetyl-alpha-D-glucosamine = di-trans,octa-cis-undecaprenyl diphospho-[N-acetyl-alpha-D-glucosaminyl-(1->4)]-N-acetyl-alpha-D-muramoyl-L-alanyl-D-glutamyl-meso-2,6-diaminopimeloyl-D-alanyl-D-alanine + UDP + H(+) [RHEA:31227]
Other members. Genes: murJ (GQ651_12300, A0A7C9IGX8), GQ651_04535 (A0A7C9IR58), GQ651_06870 (A0A7C9IS29), GQ651_12285 (A0A7C9IT89), GQ651_16490 (A0A7C9IT98), GQ651_10515 (A0A7C9MGD1), GQ651_10505 (A0A7C9MXC1), GQ651_12930 (A0A7C9MY06)
